Organism: Helianthus annuus
Source: MapMan bin assignment (PLAZA 5.0)

Genes assigned to this bin (3):
- HanXRQChr08g0230491
- HanXRQChr17g0550221
- HanXRQChr09g0271121

MapMan bin: Photosynthesis > photophosphorylation > photosystem II > photosynthetic acclimation > thylakoid grana stacking > regulatory factor (RIQ)
Identifier: 1.1.1.5.4.1
Parent bin: Photosynthesis > photophosphorylation > photosystem II > photosynthetic acclimation > thylakoid grana stacking
